Glycolysis in Actinopolyspora biskrensis

Class: Carbohydrate degradation. Proteins placed by automatic annotation (unreviewed entries).

Sub-pathway: D-glyceraldehyde 3-phosphate and glycerone phosphate from D-glucose
Step 2 of 4: glucose-6-phosphate isomerase (EC 5.3.1.9). Genes: pgi (FHR84_000326, A0A852YTG3)
  alpha-D-glucose 6-phosphate = beta-D-fructose 6-phosphate [RHEA:11816]
Step 3 of 4: diphosphate--fructose-6-phosphate 1-phosphotransferase (EC 2.7.1.90). Genes: pfp (FHR84_000051, A0A852Z365)
  beta-D-fructose 6-phosphate + diphosphate = beta-D-fructose 1,6-bisphosphate + phosphate + H(+) [RHEA:13613]
Step 4 of 4: fructose-bisphosphate aldolase (EC 4.1.2.13). Genes: FHR84_001663 (A0A852YUI1), FHR84_000829 (A0A852YX61)
  beta-D-fructose 1,6-bisphosphate = D-glyceraldehyde 3-phosphate + dihydroxyacetone phosphate [RHEA:14729]

Sub-pathway: D-glyceraldehyde 3-phosphate from glycerone phosphate
Step 1 of 1: triose-phosphate isomerase (EC 5.3.1.1). Genes: FHR84_000986 (A0A852YVC6), tpiA (FHR84_000291, A0A852Z3S7)
  D-glyceraldehyde 3-phosphate = dihydroxyacetone phosphate [RHEA:18585]

Sub-pathway: pyruvate from D-glyceraldehyde 3-phosphate
Step 2 of 5: phosphoglycerate kinase (EC 2.7.2.3). Genes: pgk (FHR84_000290, A0A852YZZ5)
  (2R)-3-phosphoglycerate + ATP = (2R)-3-phospho-glyceroyl phosphate + ADP [RHEA:14801]
Step 3 of 5: phosphoglycerate mutase (2,3-diphosphoglycerate-dependent) (EC 5.4.2.11); phosphoglycerate mutase (2,3-diphosphoglycerate-independent) (EC 5.4.2.12). Genes: gpmA (FHR84_002041, A0A852Z563)
  (2R)-2-phosphoglycerate = (2R)-3-phosphoglycerate [RHEA:15901]
Step 4 of 5: phosphopyruvate hydratase (EC 4.2.1.11). Genes: eno (FHR84_003614, A0A852Z4M9)
  (2R)-2-phosphoglycerate = phosphoenolpyruvate + H2O [RHEA:10164]
Step 5 of 5: pyruvate kinase (EC 2.7.1.40). Genes: FHR84_001417 (A0A852YYM3)
  pyruvate + ATP = phosphoenolpyruvate + ADP + H(+) [RHEA:18157]
